A KEGG organism pathway
Organism: Paraglaciecola mesophila (Prokaryotes > Bacteria > other Gammaproteobacteria > Paraglaciecola)
Genes are placed on KEGG's reference pathway by orthology. The organism may not use every step.

## Reaction sequence 1
(1) D-Glucose 1-phosphate => dTDP-glucose. dTTP + D-Glucose 1-phosphate <=> Diphosphate + dTDP-glucose (R02328, EC 2.7.7.24). Catalysed by glucose-1-phosphate thymidylyltransferase: FX988_00443.
(2) dTDP-glucose => dTDP-4-oxo-6-deoxy-D-glucose. dTDP-glucose <=> dTDP-4-oxo-6-deoxy-D-glucose + H2O (R06513, EC 4.2.1.46). Catalysed by dTDP-glucose 4,6-dehydratase: FX988_00442.
(3) dTDP-4-oxo-6-deoxy-D-glucose <=> dTDP-4-dehydro-beta-L-rhamnose (R06514, EC 5.1.3.13). Catalysed by dTDP-4-dehydrorhamnose 3,5-epimerase: FX988_00444.
(4) dTDP-4-dehydro-beta-L-rhamnose => dTDP-L-rhamnose. dTDP-L-rhamnose + NADP+ <=> dTDP-4-dehydro-beta-L-rhamnose + NADPH + H+ (R02777, EC 1.1.1.133). Catalysed by dTDP-4-dehydrorhamnose reductase: FX988_00445.

## Reaction sequence 2 (genes listed for only part of it)
(1) UDP-N-acetyl-alpha-D-glucosamine => UDP-2-acetamido-2,6-dideoxy-beta-L-arabino-hexos-4-ulose. UDP-N-acetyl-alpha-D-glucosamine <=> UDP-2-acetamido-2,6-dideoxy-beta-L-arabino-hexos-4-ulose + H2O (R09697, EC 4.2.1.115). Catalysed by UDP-N-acetylglucosamine 4,6-dehydratase: FX988_03833.
(2) UDP-2-acetamido-2,6-dideoxy-beta-L-arabino-hexos-4-ulose => UDP-4-amino-4,6-dideoxy-N-acetyl-beta-L-altrosamine. Reaction R09825. No gene is listed for this step.
(3) UDP-4-amino-4,6-dideoxy-N-acetyl-beta-L-altrosamine => UDP-2,4-bis(acetamido)-2,4,6-trideoxy-beta-L-altropyranose. UDP-4-amino-4,6-dideoxy-N-acetyl-beta-L-altrosamine + Acetyl-CoA <=> UDP-2,4-bis(acetamido)-2,4,6-trideoxy-beta-L-altropyranose + CoA (R09842, EC 2.3.1.202). Catalysed by UDP-4-amino-4,6-dideoxy-N-acetyl-beta-L-altrosamine N-acetyltransferase: FX988_03839.
(4) UDP-2,4-bis(acetamido)-2,4,6-trideoxy-beta-L-altropyranose => 2,4-Bis(acetamido)-2,4,6-trideoxy-beta-L-altropyranose. UDP-2,4-bis(acetamido)-2,4,6-trideoxy-beta-L-altropyranose + H2O <=> 2,4-Bis(acetamido)-2,4,6-trideoxy-beta-L-altropyranose + UDP (R09834, EC 3.6.1.57). Catalysed by UDP-2,4-diacetamido-2,4,6-trideoxy-beta-L-altropyranose hydrolase: FX988_03838.
(5) 2,4-Bis(acetamido)-2,4,6-trideoxy-beta-L-altropyranose => Pseudaminic acid. Reaction R09841. No gene is listed for this step.
(6) Pseudaminic acid => CMP-pseudaminic acid. Pseudaminic acid + CTP <=> CMP-pseudaminic acid + Diphosphate (R09843, EC 2.7.7.81). Catalysed by pseudaminic acid cytidylyltransferase: FX988_03835.

## Further reactions
- UDP-N-acetyl-alpha-D-glucosamine => UDP-2-acetamido-4-dehydro-2,6-dideoxyglucose. UDP-N-acetyl-alpha-D-glucosamine <=> UDP-2-acetamido-4-dehydro-2,6-dideoxyglucose + H2O (R10266, EC 4.2.1.135). Catalysed by UDP-N-acetylglucosamine 4,6-dehydratase: FX988_02309.
- UDP-glucose => UDP-glucuronate. UDP-glucose + H2O + 2 NAD+ <=> UDP-glucuronate + 2 NADH + 2 H+ (R00286, EC 1.1.1.22). Catalysed by UDPglucose 6-dehydrogenase: FX988_03708.
- dTDP-4-oxo-6-deoxy-D-glucose => dTDP-4-amino-4,6-dideoxy-D-galactose. dTDP-4-amino-4,6-dideoxy-D-galactose + 2-Oxoglutarate <=> dTDP-4-oxo-6-deoxy-D-glucose + L-Glutamate (R04438, EC 2.6.1.59). Catalysed by dTDP-4-amino-4,6-dideoxygalactose transaminase: FX988_03850.
- D-Mannose 1-phosphate <=> GDP-mannose. GTP + D-Mannose 1-phosphate <=> Diphosphate + GDP-mannose (R00885, EC 2.7.7.13). Catalysed by mannose-1-phosphate guanylyltransferase: FX988_00077.
- D-Glucose 1-phosphate <=> UDP-glucose. UTP + D-Glucose 1-phosphate <=> Diphosphate + UDP-glucose (R00289, EC 2.7.7.9). Catalysed by UTP--glucose-1-phosphate uridylyltransferase: FX988_03709.
- N-Acetyl-alpha-D-glucosamine 1-phosphate => UDP-N-acetyl-alpha-D-glucosamine. UTP + N-Acetyl-alpha-D-glucosamine 1-phosphate <=> Diphosphate + UDP-N-acetyl-alpha-D-glucosamine (R00416, EC 2.7.7.23). Catalysed by bifunctional UDP-N-acetylglucosamine pyrophosphorylase / glucosamine-1-phosphate N-acetyltransferase: FX988_03027.

## Other genes on the map
- FX988_03688: UDP-glucose 4-epimerase [K01784; EC 5.1.3.2]
- FX988_03844: UDP-galactopyranose mutase [K01854; EC 5.4.99.9]
- FX988_01495: UDP-N-acetylglucosamine 4-epimerase [K08679; EC 5.1.3.6]
- FX988_03271: putative mannose-6-phosphate isomerase GmuF [K01809; EC 5.3.1.8]
- FX988_00078: Phosphomannomutase/phosphoglucomutase [K01840; EC 5.4.2.8]

This pathway is O-Antigen nucleotide sugar biosynthesis - Paraglaciecola mesophila.
KEGG pathway pmes00541
Class: Metabolism > Glycan biosynthesis and metabolism

## Modules complete in this genome
- CMP-KDO biosynthesis, ribulose-5P => CMP-KDO (M00063)
- dTDP-L-Rha biosynthesis, Glc-1P => dTDP-L-Rha (M00793)
